XMP biosynthesis via de novo pathway in Oliverpabstia intestinalis

Class: Purine metabolism. Proteins placed by automatic annotation (unreviewed entries).

Sub-pathway: XMP from IMP
Step 1 of 1: IMP dehydrogenase (EC 1.1.1.205). Genes: guaB (FYJ57_08310, A0A7X2P3B2)
  IMP + NAD(+) + H2O = XMP + NADH + H(+) [RHEA:11708]
